A KEGG organism pathway
Organism: Thermus thermophilus HB27 (Prokaryotes > Bacteria > Deinococcota > Thermus)
Projected from a reference pathway through KEGG orthologs, so not all of it need apply to this organism.

## Reaction sequence 1 (genes listed for only part of it)
(1) Phenylacetic acid => Phenylacetyl-CoA. ATP + Phenylacetic acid + CoA <=> AMP + Diphosphate + Phenylacetyl-CoA (R02539, EC 6.2.1.30). Catalysed by phenylacetate-CoA ligase: TT_C0602.
(2) Phenylacetyl-CoA => 2-(1,2-Epoxy-1,2-dihydrophenyl)acetyl-CoA. Phenylacetyl-CoA + Oxygen + NADPH + H+ <=> 2-(1,2-Epoxy-1,2-dihydrophenyl)acetyl-CoA + H2O + NADP+ (R09838, EC 1.14.13.149). Catalysed by ring-1,2-phenylacetyl-CoA epoxidase subunit PaaA: paaA (TT_C0608); ring-1,2-phenylacetyl-CoA epoxidase subunit PaaB: paaB (TT_C0607); ring-1,2-phenylacetyl-CoA epoxidase subunit PaaC: paaC (TT_C0606); ring-1,2-phenylacetyl-CoA epoxidase subunit PaaD: paaD (TT_C0605).
(3) 2-(1,2-Epoxy-1,2-dihydrophenyl)acetyl-CoA <=> 2-Oxepin-2(3H)-ylideneacetyl-CoA (R09837, EC 5.3.3.18). Catalysed by 2-(1,2-epoxy-1,2-dihydrophenyl)acetyl-CoA isomerase: TT_C1697.
(4) 2-Oxepin-2(3H)-ylideneacetyl-CoA => 3-Oxo-5,6-dehydrosuberyl-CoA semialdehyde. 2-Oxepin-2(3H)-ylideneacetyl-CoA + H2O <=> 3-Oxo-5,6-dehydrosuberyl-CoA semialdehyde (R09836, EC 3.3.2.12). Catalysed by oxepin-CoA hydrolase / 3-oxo-5,6-dehydrosuberyl-CoA semialdehyde dehydrogenase: paaZ (TT_C0604).
(5) 3-Oxo-5,6-dehydrosuberyl-CoA semialdehyde => 3-Oxo-5,6-dehydrosuberyl-CoA. 3-Oxo-5,6-dehydrosuberyl-CoA semialdehyde + NADP+ + H2O <=> 3-Oxo-5,6-dehydrosuberyl-CoA + NADPH + H+ (R09820, EC 1.2.1.91). Catalysed by oxepin-CoA hydrolase / 3-oxo-5,6-dehydrosuberyl-CoA semialdehyde dehydrogenase: paaZ.
(6) 3-Oxo-5,6-dehydrosuberyl-CoA => 5-Carboxy-2-pentenoyl-CoA. 3-Oxo-5,6-dehydrosuberyl-CoA + CoA <=> 5-Carboxy-2-pentenoyl-CoA + Acetyl-CoA (R09839, EC 2.3.1.223). Catalysed by 2-(1,2-epoxy-1,2-dihydrophenyl)acetyl-CoA isomerase: TT_C1697.
(7) 5-Carboxy-2-pentenoyl-CoA => (3S)-3-Hydroxyadipyl-CoA. Reaction R06942. No gene is listed for this step.
(8) (3S)-3-Hydroxyadipyl-CoA => 3-Oxoadipyl-CoA. (3S)-3-Hydroxyadipyl-CoA + NAD+ <=> 3-Oxoadipyl-CoA + NADH + H+ (R06941, EC 1.1.1.157). Catalysed by 3-hydroxybutyryl-CoA dehydrogenase: TT_C0898.
(9) 3-Oxoadipyl-CoA => Succinyl-CoA. Reaction R00829. No gene is listed for this step.

## Further reactions
  trans-Cinnamate => cis-3-(3-Carboxyethenyl)-3,5-cyclohexadiene-1,2-diol. trans-Cinnamate + Oxygen + NADH + H+ <=> cis-3-(3-Carboxyethenyl)-3,5-cyclohexadiene-1,2-diol + NAD+ (R06783, EC 1.14.12.19). Catalysed by 3-phenylpropionate/trans-cinnamate dioxygenase ferredoxin component: TT_C1490.
  Phenylpropanoate => cis-3-(Carboxy-ethyl)-3,5-cyclo-hexadiene-1,2-diol. Phenylpropanoate + Oxygen + NADH + H+ <=> cis-3-(Carboxy-ethyl)-3,5-cyclo-hexadiene-1,2-diol + NAD+ (R06782, EC 1.14.12.19). Catalysed by 3-phenylpropionate/trans-cinnamate dioxygenase ferredoxin component: TT_C1490.
  Phenylacetyl-CoA => Phenylacetic acid. Phenylacetyl-CoA + H2O <=> Phenylacetic acid + CoA (R09840, EC 3.1.2.-). Catalysed by acyl-CoA thioesterase: TT_C0601.
  Phenylpyruvate <=> L-Phenylalanine. L-Phenylalanine + 2-Oxoglutarate <=> Phenylpyruvate + L-Glutamate (R00694, EC 2.6.1.1, 2.6.1.9). Catalysed by aspartate aminotransferase: TT_C1960; histidinol-phosphate aminotransferase: TT_C0060, TT_P0022.

The pathway described above: Phenylalanine metabolism - Thermus thermophilus HB27
KEGG pathway tth00360
Class: Metabolism > Amino acid metabolism
